One subsystem of AGORA2 Streptococcus agalactiae ERR2221173, a genome-scale metabolic model of Streptococcus agalactiae ERR2221173, version 2.01: 7 reactions and 6 genes.

reaction | equation | compartment | EC | gene rule | PMID
Alanine Racemase | L-alanine <=> D-alanine | cytosol | 5.1.1.1 | ERR2221173.contigs.RAST.CDS.1206 | -
D-alanine--D-alanine ligase (EC 6.3.2.4) | 2 D-alanine + ATP => ADP + D-Alanyl-D-alanine + H+ + phosphate | cytosol | 6.3.2.4 | - | -
Argininosuccinate Lyase | N(omega)-(L-Arginino)succinate <=> L-arginine + Fumarate | cytosol | 4.3.2.1 | ERR2221173.contigs.RAST.CDS.572 | -
Argininosuccinate Synthase | L-aspartate + ATP + L-citrulline => AMP + N(omega)-(L-Arginino)succinate + H+ + Diphosphate | cytosol | 6.3.4.5 | ERR2221173.contigs.RAST.CDS.573 | -
asparagine synthetase | L-aspartate + ATP + Ammonium => AMP + L-asparagine + H+ + Diphosphate | cytosol | 6.3.1.1 | ERR2221173.contigs.RAST.CDS.720 | -
L-Asparagine Amidohydrolase / Cyanoamino Acid Metabolism / Nitrogen Metabolism Ec:3.5.1.1 Ec:3.5.1.38 | L-asparagine + H2O => L-aspartate + Ammonium | cytosol | 3.5.1.38 | ERR2221173.contigs.RAST.CDS.1201 | -
Aspartate Transaminase | 2-Oxoglutarate + L-aspartate <=> L-glutamate + Oxaloacetate | cytosol | 2.6.1.1 | ERR2221173.contigs.RAST.CDS.795 | -

Subsystem: Alanine and aspartate metabolism